# Methane metabolism - Aeromonas rivuli
KEGG pathway ariv00680
Organism: Aeromonas rivuli (Prokaryotes > Bacteria > other Gammaproteobacteria > Aeromonas)
Projected from a reference pathway through KEGG orthologs, so not all of it need apply to this organism.
Class: Metabolism > Energy metabolism

Serine biosynthesis, glycerate-3P => serine (module M00020, complete in this genome)
Step 1: 3-Phospho-D-glycerate => 3-Phosphonooxypyruvate. 3-Phospho-D-glycerate + NAD+ <=> 3-Phosphonooxypyruvate + NADH + H+ (R01513, EC 1.1.1.95). Catalysed by D-3-phosphoglycerate dehydrogenase / 2-oxoglutarate reductase: KYK33_06440, serA (KYK33_12360).
Step 2: 3-Phosphonooxypyruvate => O-Phospho-L-serine. O-Phospho-L-serine + 2-Oxoglutarate <=> 3-Phosphonooxypyruvate + L-Glutamate (R04173, EC 2.6.1.52). Catalysed by phosphoserine aminotransferase: serC (KYK33_10550).
Step 3: O-Phospho-L-serine => L-Serine. O-Phospho-L-serine + H2O <=> L-Serine + Orthophosphate (R00582, EC 3.1.3.3). Catalysed by phosphoserine phosphatase: serB (KYK33_03390).

Formaldehyde assimilation, serine pathway (module M00346, partly present)
Step 1: Glycine => L-Serine. 5,10-Methylenetetrahydrofolate + Glycine + H2O <=> Tetrahydrofolate + L-Serine (R00945, EC 2.1.2.1). Catalysed by glycine hydroxymethyltransferase: KYK33_05455.
Step 2: L-Serine => Hydroxypyruvate. Reaction R00588. No gene is listed for this step.
Step 3: Hydroxypyruvate => D-Glycerate. D-Glycerate + NAD+ <=> Hydroxypyruvate + NADH + H+ (R01388, EC 1.1.1.29). Catalysed by glycerate dehydrogenase: KYK33_15665.
Step 4: D-Glycerate => 2-Phospho-D-glycerate. Reaction R08572. No gene is listed for this step.
Step 5: 2-Phospho-D-glycerate <=> Phosphoenolpyruvate. 2-Phospho-D-glycerate <=> Phosphoenolpyruvate + H2O (R00658, EC 4.2.1.11). Catalysed by enolase 1/2/3: eno (KYK33_16645).
Step 6: Phosphoenolpyruvate => Oxaloacetate. Orthophosphate + Oxaloacetate <=> H2O + Phosphoenolpyruvate + CO2 (R00345, EC 4.1.1.31). Catalysed by phosphoenolpyruvate carboxylase: ppc (KYK33_17735).
Step 7: Oxaloacetate => (S)-Malate. (S)-Malate + NAD+ <=> Oxaloacetate + NADH + H+ (R00342, EC 1.1.1.37). Catalysed by malate dehydrogenase: mdh (KYK33_17370).
Step 8: (S)-Malate => L-Malyl-CoA. Reaction R01256. No gene is listed for this step.
Step 9: L-Malyl-CoA => Glyoxylate. Reaction R00473. No gene is listed for this step.
Step 10: Glyoxylate => Glycine. Reaction R00588. No gene is listed for this step.

Formaldehyde assimilation, xylulose monophosphate pathway (module M00344, partly present)
Step 1: Formaldehyde => Glycerone. Reaction R01440. No gene is listed for this step.
Step 2: Glycerone => Glycerone phosphate. Reaction R01011. No gene is listed for this step.
Step 3: Glycerone phosphate <=> D-Fructose 1,6-bisphosphate. D-Fructose 1,6-bisphosphate <=> Glycerone phosphate + D-Glyceraldehyde 3-phosphate (R01068, EC 4.1.2.13). Catalysed by fructose-bisphosphate aldolase, class II: fbaA (KYK33_16805).
Step 4: D-Fructose 1,6-bisphosphate => D-Fructose 6-phosphate. D-Fructose 1,6-bisphosphate + H2O <=> D-Fructose 6-phosphate + Orthophosphate (R00762, EC 3.1.3.11). Catalysed by fructose-1,6-bisphosphatase II: glpX (KYK33_01425); fructose-1,6-bisphosphatase I: fbp (KYK33_10425).

Further reactions
- Acetate <=> Acetyl phosphate. ATP + Acetate <=> ADP + Acetyl phosphate (R00315, EC 2.7.2.1). Catalysed by acetate kinase: KYK33_03870, KYK33_04385.
- Acetyl phosphate <=> Acetyl-CoA. Acetyl-CoA + Orthophosphate <=> CoA + Acetyl phosphate (R00230, EC 2.3.1.8). Catalysed by phosphate acetyltransferase: pta (KYK33_04380).
- Acetate <=> Acetyl-CoA. ATP + Acetate + CoA <=> AMP + Diphosphate + Acetyl-CoA (R00235, EC 6.2.1.1). Catalysed by acetyl-CoA synthetase: acs (KYK33_05400).
- (2R)-3-Sulfolactate => 3-Sulfopyruvate. (2R)-3-Sulfolactate + NAD+ <=> 3-Sulfopyruvate + NADH + H+ (R07136, EC 1.1.1.37). Catalysed by malate dehydrogenase: mdh.
- D-Fructose 6-phosphate => D-Fructose 1,6-bisphosphate. ATP + D-Fructose 6-phosphate <=> ADP + D-Fructose 1,6-bisphosphate (R00756, EC 2.7.1.11). Catalysed by 6-phosphofructokinase 1: pfkA (KYK33_10950).
- L-Serine => 5,10-Methylenetetrahydromethanopterin. L-Serine + 5,6,7,8-Tetrahydromethanopterin <=> 5,10-Methylenetetrahydromethanopterin + Glycine + H2O (R09099, EC 2.1.2.1). Catalysed by glycine hydroxymethyltransferase: KYK33_05455.
- 2-Phospho-D-glycerate <=> 3-Phospho-D-glycerate (R01518, EC 5.4.2.12). Catalysed by 2,3-bisphosphoglycerate-independent phosphoglycerate mutase: gpmM (KYK33_18665).
- Pyruvate => Phosphoenolpyruvate. ATP + Pyruvate + H2O <=> AMP + Phosphoenolpyruvate + Orthophosphate (R00199, EC 2.7.9.2). Catalysed by pyruvate, water dikinase: ppsA (KYK33_08515).
- S-(Hydroxymethyl)glutathione => S-Formylglutathione. S-(Hydroxymethyl)glutathione + NAD+ <=> S-Formylglutathione + NADH + H+ (R06983, EC 1.1.1.284). Catalysed by S-(hydroxymethyl)glutathione dehydrogenase / alcohol dehydrogenase: KYK33_00635.
- S-Formylglutathione => Formate. S-Formylglutathione + H2O <=> Formate + Glutathione (R00527, EC 3.1.2.12). Catalysed by S-formylglutathione hydrolase: fghA (KYK33_00630).
- Trimethylamine N-oxide => Trimethylamine. Trimethylamine + 2 Ferricytochrome c + H2O <=> Trimethylamine N-oxide + 2 Ferrocytochrome c + 2 H+ (R02560, EC 1.7.2.3). Catalysed by trimethylamine-N-oxide reductase (cytochrome c): torA (KYK33_05415); trimethylamine-N-oxide reductase (cytochrome c): torA (KYK33_00980).

Other genes on the map
- KYK33_00985: NapC/NirT family cytochrome c [K03532]
- torC (KYK33_05420): pentaheme c-type cytochrome TorC [K03532]
- torD (KYK33_05410): molecular chaperone TorD [K03533]

Modules complete in this genome
- Serine biosynthesis, glycerate-3P => serine (M00020)
